MapMan bin: Cell cycle organisation > cytokinesis > endoplasmic reticulum (ER) reorganisation > regulatory E3 ubiquitin protein ligase (LUNAPARK)
Species: Brassica rapa
Database: MapMan bin assignment (PLAZA 5.0)
Identifier: 13.4.5.3
Parent bin: Cell cycle organisation > cytokinesis > endoplasmic reticulum (ER) reorganisation

Genes assigned to this bin (2):
- BraA04t17473Z
- BraA08t33850Z
